Organism: Homo sapiens

Components:
- CHAD (Chondroadherin, UniProt O15335)
- KERA (Keratocan, UniProt O60938)
- CNPY4 (Protein canopy homolog 4, UniProt Q8N129)
- RXFP2 (Relaxin receptor 2, UniProt Q8WXD0)

hu.MAP: huMAP3_14739.1
Evidence: machine learning method evidence used in automatic assertion (ECO:0008004)

Complex: Predicted complex CHAD-CNPY4-KERA-RXFP2
Complex Portal accession: CPX-19655